Pathway: Melanoma - Peromyscus leucopus (white-footed mouse)
KEGG pathway pleu05218
Organism: Peromyscus leucopus (white-footed mouse) (Eukaryotes > Animals > Mammals > Rodents)
Projected from a reference pathway through KEGG orthologs, so not all of it need apply to this organism.
Class: Human Diseases > Cancer: specific types

Interactions and regulation (reference wiring, genes placed by orthology):
* Braf activates Map2k1/Map2k2 by phosphorylation.
* Map2k1/Map2k2 activates Mapk1/Mapk3/114710523 [ERK] by phosphorylation.
* Mapk1/Mapk3/114710523 [ERK] induces expression of Ccnd1 and Cdk4.
* Egf group (Egf, Fgf1, Fgf2, Fgf18, Fgf22, Fgf9, Fgf20, Fgf3, Fgf4, Fgf5, Fgf17, Fgf6, Fgf10, Fgf16, Fgf8, Fgf7, Fgf19, Fgf21, Fgf23, Pdgfa, Pdgfb, Pdgfc, Pdgfd, Igf1, Hgf) activates Egfr group (Egfr, Fgfr1, Pdgfra, Igf1r, Pdgfrb, Met).
* Egfr group activates Hras group (Hras, Kras, Nras, 114685127 [HRAS], 114688488 [HRAS], 114693493 [HRAS], 114696553 [HRAS]).
* Hras group activates Braf/Raf1/Araf and Pik3cd group (Pik3cd, Pik3cb, Pik3ca, Pik3r2, Pik3r1, Pik3r3).
* Pik3cd group activates Akt2/Akt3/Akt1 via Phosphatidylinositol-3,4,5-trisphosphate.
* Akt2/Akt3/Akt1 inhibits Bad.
* Braf/Raf1/Araf activates Map2k1/Map2k2 by phosphorylation.
* 114698355 [CDKN2A] has lost its interaction with Mdm2.
* Mdm2 inhibits Tp53.
* Tp53 induces expression of Cdkn1a.
* Cdkn1a inhibits the complex of Cdk4/Cdk6 + Ccnd1.
* The complex of Cdk4/Cdk6 + Ccnd1 phosphorylates Rb1.
* Nras activates Braf/Raf1/Araf and Pik3cd group.
* 114698355 [CDKN2A] has lost its interaction with the complex of Cdk4/Cdk6 + Ccnd1.
* Tp53 has lost its interaction with Cdkn1a, Gadd45b/Gadd45g/Gadd45a, Bax, Bak1, Ddb2 and Polk.
* E2f1/E2f2/E2f3 dissociates from Rb1.

Genes:
* Pik3cd (114684032): LOW QUALITY PROTEIN: phosphatidylinositol 4,5-bisphosphate 3-kinase catalytic subunit delta isoform [K00922; EC 2.7.1.153]
* Pik3cb (114693559): phosphatidylinositol 4,5-bisphosphate 3-kinase catalytic subunit beta isoform [K00922; EC 2.7.1.153]
* Pik3ca (114695335): phosphatidylinositol 4,5-bisphosphate 3-kinase catalytic subunit alpha isoform [K00922; EC 2.7.1.153]
* Cdk4 (114704814): cyclin-dependent kinase 4 [K02089; EC 2.7.11.22]
* Cdk6 (114688249): cyclin-dependent kinase 6 [K02091; EC 2.7.11.22]
* Bad (114680676): bcl2-associated agonist of cell death isoform X1 [K02158]
* Bax (114684640): apoptosis regulator BAX isoform X1 [K02159]
* Pik3r2 (114688966): phosphatidylinositol 3-kinase regulatory subunit beta isoform X1 [K02649]
* Pik3r1 (114703850): phosphatidylinositol 3-kinase regulatory subunit alpha isoform X1 [K02649]
* Pik3r3 (114706924): phosphatidylinositol 3-kinase regulatory subunit gamma isoform X1 [K02649]
* 114685127: GTPase HRas-like [K02833]
* 114688488: GTPase HRas-like [K02833]
* 114693493: GTPase HRas-like [K02833]
* Hras (114693595): GTPase HRas isoform X1 [K02833]
* 114696553: GTPase HRas-like [K02833]
* Polk (114694653): DNA polymerase kappa isoform X1 [K03511; EC 2.7.7.7]
* Egf (114682692): pro-epidermal growth factor [K04357]
* Fgf18 (114683479): fibroblast growth factor 18 [K04358]
* Fgf22 (114684105): fibroblast growth factor 22 isoform X1 [K04358]
* Fgf9 (114693842): fibroblast growth factor 9 [K04358]
* Fgf20 (114695166): fibroblast growth factor 20 [K04358]
* Fgf3 (114695227): fibroblast growth factor 3 [K04358]
* Fgf4 (114695229): fibroblast growth factor 4 [K04358]
* Fgf5 (114695719): fibroblast growth factor 5 isoform X1 [K04358]
* Fgf17 (114698782): fibroblast growth factor 17 [K04358]
* Fgf6 (114701407): fibroblast growth factor 6 [K04358]
* Fgf10 (114704240): fibroblast growth factor 10 [K04358]
* Fgf16 (114704897): fibroblast growth factor 16 [K04358]
* Fgf8 (114708136): fibroblast growth factor 8 isoform X2 [K04358]
* Fgf7 (114709068): fibroblast growth factor 7 [K04358]
* Pdgfa (114682214): platelet-derived growth factor subunit A [K04359]
* Egfr (114705532): epidermal growth factor receptor isoform X1 [K04361; EC 2.7.10.1]
* Fgfr1 (114681341): fibroblast growth factor receptor 1 isoform X4 [K04362; EC 2.7.10.1]
* Pdgfra (114683759): platelet-derived growth factor receptor alpha isoform X1 [K04363; EC 2.7.10.1]
* Braf (114706830): LOW QUALITY PROTEIN: serine/threonine-protein kinase B-raf [K04365; EC 2.7.11.1]
* Raf1 (114689636): RAF proto-oncogene serine/threonine-protein kinase isoform X1 [K04366; EC 2.7.11.1]
* Map2k1 (114691497): dual specificity mitogen-activated protein kinase kinase 1 isoform X2 [K04368; EC 2.7.12.2]
* Map2k2 (114688121): dual specificity mitogen-activated protein kinase kinase 2 [K04369; EC 2.7.12.2]
* Mapk1 (114682732): mitogen-activated protein kinase 1 [K04371; EC 2.7.11.24]
* Mapk3 (114704332): mitogen-activated protein kinase 3 [K04371; EC 2.7.11.24]
* 114710523: mitogen-activated protein kinase 1-like [K04371; EC 2.7.11.24]
* Gadd45b (114688301): growth arrest and DNA damage-inducible protein GADD45 beta [K04402]
* Gadd45g (114689482): growth arrest and DNA damage-inducible protein GADD45 gamma [K04402]
* Gadd45a (114700921): growth arrest and DNA damage-inducible protein GADD45 alpha [K04402]
* Tp53 (114693171): cellular tumor antigen p53 [K04451]
* Akt2 (114681524): RAC-beta serine/threonine-protein kinase isoform X1 [K04456; EC 2.7.11.1]
* Akt3 (114690660): RAC-gamma serine/threonine-protein kinase isoform X1 [K04456; EC 2.7.11.1]
* Akt1 (114703046): RAC-alpha serine/threonine-protein kinase [K04456; EC 2.7.11.1]
* Ccnd1 (114694498): G1/S-specific cyclin-D1 isoform X2 [K04503]
* Igf1r (114695462): insulin-like growth factor 1 receptor [K05087; EC 2.7.10.1]
* Pdgfrb (114707365): LOW QUALITY PROTEIN: platelet-derived growth factor receptor beta [K05089; EC 2.7.10.1]
* Met (114694721): hepatocyte growth factor receptor isoform X1 [K05099; EC 2.7.10.1]
* Pdgfc (114700491): platelet-derived growth factor C isoform X1 [K05450]
* Pdgfd (114708007): platelet-derived growth factor D isoform X1 [K05450]
* Igf1 (114700619): insulin-like growth factor I isoform X2 [K05459]
* Hgf (114687327): LOW QUALITY PROTEIN: hepatocyte growth factor [K05460]
* 114683440: cadherin 1, type 1, E-cadherin [K05689]
* Rb1 (114698792): retinoblastoma-associated protein isoform X1 [K06618]
* E2f3 (114701050): transcription factor E2F3 isoform X1 [K06620]
* 114698355: cyclin-dependent kinase inhibitor 2A [K06621]
* Cdkn1a (114706157): cyclin-dependent kinase inhibitor 1 [K06625]
* Mdm2 (114693314): E3 ubiquitin-protein ligase Mdm2 isoform X1 [K06643; EC 2.3.2.27]
* Kras (114708477): GTPase KRas isoform X2 [K07827]
* Nras (114698582): GTPase NRas [K07828]
* Araf (114703900): serine/threonine-protein kinase A-Raf isoform X2 [K08845; EC 2.7.11.1]
* E2f2 (114697224): transcription factor E2F2 isoform X1 [K09389]
* 114681846: microphthalmia-associated transcription factor [K09455]
* Mitf (114695379): microphthalmia-associated transcription factor isoform X1 [K09455]
* Ddb2 (114699687): DNA damage-binding protein 2 [K10140]
* Bak1 (114706143): bcl-2 homologous antagonist/killer isoform X1 [K14021]
* Pdgfb (114694276): platelet-derived growth factor subunit B isoform X1 [K17386]
* E2f1 (114706553): LOW QUALITY PROTEIN: transcription factor E2F1 [K17454]
* Fgf1 (114708354): fibroblast growth factor 1 isoform X1 [K18496]
* Fgf2 (114707170): fibroblast growth factor 2 isoform X1 [K18497]
* Fgf23 (114701473): fibroblast growth factor 23 [K22428]
* Fgf21 (114684727): fibroblast growth factor 21 [K22429]
* Fgf19 (114695237): fibroblast growth factor 19 [K22603]
